Type V secretion system in Pseudoroseomonas cervicalis PL22-11A

Genome GCF_027920465.1 (Alphaproteobacteria); 2 of 4 orthologous groups present.

- TamB, Autotransporter translocation and assembly protein TamB (COG2911): PFY06_RS12345 (WP_271135540.1, 1244 aa)
- Hia, Type Vc autotransporter adhesin, Ata/Hia family (COG5295): PFY06_RS18155 (WP_271138354.1, 675 aa)
Not found in this genome: FhaC (COG2831), EstA (COG5571)
